AGORA2 Bacteroides fragilis ERR2221268: genome-scale metabolic model of Bacteroides fragilis ERR2221268 (version 2.01)
AGORA2 reconstructs the metabolism of human-associated microbes: drafts from KBase/ModelSEED refined with the DEMETER pipeline (Heinken et al. 2023, PMID 36658342).

The model has 1303 reactions, 1190 metabolites and 653 genes. Metabolites by compartment: cytosol 932, extracellular space 129, periplasm 129.

Subsystems (reactions, genes):
- Transport, periplasmatic: 249, 0
- Exchange/demand reaction: 138, 109
- Glycerophospholipid metabolism: 115, 18
- Fatty acid synthesis: 110, 11
- Nucleotide interconversion: 56, 29
- Cell wall biosynthesis: 30, 19
- Lipopolysaccharide biosynthesis: 30, 11
- Glycolysis/gluconeogenesis: 24, 31
- Folate metabolism: 24, 21
- Valine, leucine, and isoleucine metabolism: 23, 12
- Ubiquinone and other terpenoid-quinone biosynthesis: 23, 5
- Arginine and proline metabolism: 23, 19
- Vitamin B12 metabolism: 23, 10
- Starch and sucrose metabolism: 23, 20
- Aminosugar metabolism: 18, 42
- Peptide metabolism: 18, 5
- Glycine, serine, alanine, and threonine metabolism: 18, 18
- Pentose phosphate pathway: 18, 19
- Citric acid cycle: 16, 16
- Methionine and cysteine metabolism: 15, 19
- NAD metabolism: 15, 14
- Histidine metabolism: 14, 14
- Vitamin B6 metabolism: 13, 8
- Pyruvate metabolism: 13, 17
- Phenylalanine metabolism: 13, 11
- Fructose and mannose metabolism: 13, 18
- Purine synthesis: 12, 12
- Vitamin B2 metabolism: 12, 14
- Pyrimidine synthesis: 12, 19
- Reactions with no subsystem: 12, 2
- Terpenoid backbone biosynthesis: 12, 8
- CoA synthesis: 10, 8
- Alanine and aspartate metabolism: 10, 13
- Tryptophan metabolism: 9, 7
- Pyrimidine catabolism: 9, 8
- Glutamate metabolism: 9, 10
- Purine catabolism: 8, 9
- Thiamine metabolism: 8, 9
- Lysine metabolism: 7, 4
- Pentose and glucuronate interconversions: 7, 6
- Plant polysaccharide degradation: 7, 5
- Propanoate metabolism: 6, 11
- Urea cycle: 6, 2
- Galactose metabolism: 5, 27
- Tyrosine metabolism: 5, 8
- Nucleotide salvage pathway: 4, 3
- Biotin metabolism: 4, 7
- Cholesterol metabolism: 4, 3
- Heme synthesis: 4, 0
- Drug metabolism: 4, 0
- Bile acid metabolism: 3, 0
- Fatty acid oxidation: 3, 6
- Inositol phosphate metabolism: 3, 1
- Unassigned: 3, 7
- ROS detoxification: 3, 7
- Aminobenzoate degradation: 2, 5
- Butanoate metabolism: 2, 4
- Glutathione metabolism: 2, 5
- Nucleotide sugar metabolism: 2, 3
- tRNA Charging: 2, 1
- Glyoxylate and dicarboxylate metabolism: 2, 3
- Others: 2, 2
- Sulfur metabolism: 2, 3
- Phosphonate and phosphinate metabolism: 1, 2
- Beta-alanine metabolism: 1, 1
- Transport, extracellular: 1, 0
- Tetrahydrobiopterin metabolism: 1, 1
- Miscellaneous: 1, 1
- Biosynthesis of siderophore group nonribosomal peptides: 1, 1
- Squalene and cholesterol synthesis: 1, 2
- Aminophosphonate metabolism: 1, 1
- Oxidative phosphorylation: 1, 1
- Lipoate metabolism: 1, 1
- Bile acid synthesis: 1, 0